Reactions with no subsystem in Saccharina japonica (part 1 of 9)
Subsystem of 16bestgem Saccharina japonica, a genome-scale metabolic model of Saccharina japonica. It holds 1182 reactions and 4276 genes.

- prostaglandin E1 + NADP+ ⇌ H+ + 15-dehydro-prostaglandin E1 + NADPH in the cytosol. (13E)-(15S)-11alpha,15-dihydroxy-9-oxoprost-13-enoate:NADP+, encoded by (SJ18010) or (SJ14724 and SJ14725 and SJ14723) or (SJ14723) or (SJ14724) or (SJ14725) or (SJ14724 and SJ14723).
- GDP-4-dehydro-α-D-rhamnose + NADPH + H+ → GDP-β-L-fucose + NADP+ in the cytosol. GDP-4-keto-6-deoxy-D-mannose-3,5-epimerase-4-reductase, encoded by (SJ05880) or (SJ09471).
- GDP-β-L-fucose + Man3(GlcNAc)4-[protein] → a β-D-GlcNAc-(1→2)-α-D-Man-(1→3)-[β-D-GlcNAc-(1→2)-α-D-Man-(1→6)]-[β-D-Xyl-(1→2)]-β-D-Man-(1→4)-β-D-GlcNAc-(1→4)-[α-L-Fuc-(1→3)]-β-D-GlcNAc}-N-Asn-[protein] + H+ + GDP in the cytosol. GDP-L-Fuc:Asn-linked GlcNAc alpha1,3-fucosyltransferase, encoded by SJ06688.
- GDP-β-L-fucose + a [protein]-L-serine → GDP + a [protein]-3-O-α-L-fucosyl-L-serine + H+ in the cytosol. GDP-L-fucose:polypeptide fucosyltransferase, encoded by (SJ19086) or (SJ16003) or (SJ19388).
- GDP-β-L-fucose + a type 4 histo-blood group antigen precursor disaccharide → an H type 4 histo-blood group antigen + GDP + H+ in the cytosol. RXN-18238, encoded by SJ07152.
- GDP-β-L-fucose + a type 5 histo-blood group antigen precursor disaccharide → an H type 5 histo-blood group antigen + GDP + H+ in the cytosol. RXN-18239, encoded by SJ07152.
- GDP-β-L-fucose + a [protein]-(L-serine/L-threonine) → GDP + a [protein]-3-O-α-L-fucosy-(L-serine/L-threonine) + H+ in the cytosol. RXN-22953, encoded by (SJ16003) or (SJ19086) or (SJ19388).
- GDP-β-L-fucose + a [protein with EGF-like domain]-(L-serine/L-threonine) → GDP + a [protein with EGF-like domain]-3-O-α-L-fucosy-(L-serine/L-threonine) + H+ in the cytosol. RXN-22955, encoded by (SJ16003) or (SJ19086) or (SJ19388).
- xylitol + dioxygen → α-D-xylopyranose + hydrogen peroxide in the cytosol. xylitol:oxygen oxidoreductase, encoded by (SJ14476) or (SJ14480).
- L-dithiothreitol + vitamin K 2,3-epoxide → oxidized dithiothreitol + 3-hydroxy-2-methyl-3-phytyl-2,3-dihydronaphthoquinone in the cytosol. 3-Hydroxy-2-methyl-3-phytyl-2,3-dihydronaphthoquinone:oxidized-, encoded by SJ15759.
- a reduced thioredoxin + an organic hydroperoxide → an oxidized thioredoxin + H2O + an alcohol in the cytosol. 1.11.1.15-RXN, encoded by (SJ00779) or (SJ00850) or (SJ22267) or (SJ12662) or (SJ13686) or (SJ08693) or (SJ17464 and SJ20383) or (SJ16746) or (SJ00779 and SJ13686) or (SJ17464) or (SJ12043) or (SJ20383) or (SJ02070) or (SJ03022).
- an alcohol + 3'-phosphoadenylyl-sulfate → adenosine 3',5'-bisphosphate + an organosulfate + H+ in the cytosol. 3'-phosphoadenylyl-sulfate:alcohol sulfotransferase, encoded by SJ07550 and SJ00192 and SJ01900 and SJ06276 and SJ10094 and SJ05841 and SJ19194.
- adenosine 3',5'-bisphosphate + H2O → phosphate + AMP in the cytosol. Adenosine 3',5'-bisphosphate 3'(2')-phosphohydrolase, encoded by (SJ05836) or (SJ15444) or (SJ11258) or (SJ01133 and SJ11258).
- an apo-AsbD acyl-carrier protein + coenzyme A ⇌ adenosine 3',5'-bisphosphate + a holo-[AsbD acyl-carrier protein] + H+ in the cytosol. holo-[acyl-carrier-protein] synthase, encoded by (SJ19702) or (SJ00669).
- an apo-[VibB aryl-carrier protein] + coenzyme A ⇌ a holo-[VibB aryl-carrier protein] + adenosine 3',5'-bisphosphate + H+ in the cytosol. holo-[acyl-carrier-protein] synthase, encoded by (SJ19702) or (SJ00669).
- H+ + N,N-dimethylaniline + dioxygen + NADPH → N,N-dimethylaniline-N-oxide + H2O + NADP+ in the cytosol. N,N-dimethylaniline,NADPH:oxygen oxidoreductase(N-oxide-forming), encoded by (SJ00867) or (SJ03711) or (SJ12236) or (SJ01518) or (SJ13227) or (SJ16259).
- a ribonucleoside triphosphate + a reduced thioredoxin → a 2'-deoxyribonucleoside 5'-triphosphate + an oxidized thioredoxin + H2O in the cytosol. ribonucleoside-triphosphate reductase, encoded by SJ17066.
- a 2'-deoxyribonucleoside 5'-triphosphate + a deoxyribonucleic acid → diphosphate + a deoxyribonucleic acid in the cytosol. DNA-directed DNA polymerase, encoded by (SJ16106) or (SJ03336) or (SJ17132 and SJ00641) or (SJ15912) or (SJ01693) or (SJ05670) or (SJ06722 and SJ15151 and SJ06717) or (SJ16120 and SJ16119) or (SJ16172 and SJ09066) or (SJ16998 and SJ16666) or (SJ04302) or (SJ20310) or (SJ15748) or (SJ11413) or (SJ02953) or (SJ14335) or (SJ04204) or (SJ18183) or (SJ08855) or (SJ08991) or (SJ00338) or (SJ04737) or (SJ20804) or (SJ06989) or (SJ12566) or (SJ03071) or (SJ14775 and SJ16662) or (SJ12466) or (SJ21402) or (SJ12503) or (SJ12500) or (SJ15947) or (SJ11734) or (SJ21577) or (SJ11882 and SJ04591) or (SJ03392) or (SJ09023) or (SJ12455) or (SJ15151) or (SJ08046 and SJ03096) or (SJ02642) or (SJ10371) or (SJ04591) or (SJ08578) or (SJ19829) or (SJ16666) or (SJ16119) or (SJ00641) or (SJ00086) or (SJ20728) or (SJ03096) or (SJ16998) or (SJ14182 and SJ14183) or (SJ17405) or (SJ16352 and SJ16353) or (SJ16120) or (SJ11882) or (SJ20500) or (SJ14406 and SJ08046 and SJ03096) or (SJ00949 and SJ03196 and SJ06822 and SJ03514 and SJ20155 and SJ17745 and SJ19687 and SJ03334 and SJ12401 and SJ15020 and SJ02475 and SJ11608 and SJ06229 and SJ00236 and SJ09968 and SJ02082 and SJ17237 and SJ04691 and SJ07007 and SJ06806 and SJ07698 and SJ08725 and SJ05242 and SJ08458 and SJ05703 and SJ07446 and SJ10561 and SJ16949 and SJ11651 and SJ01947 and SJ16768 and SJ14673 and SJ15343 and SJ20017 and SJ08026 and SJ00261 and SJ09869 and SJ01602 and SJ17104) or (SJ17055 and SJ13894 and SJ12518 and SJ15453 and SJ22310 and SJ16253 and SJ21927 and SJ19987 and SJ21373 and SJ12185 and SJ03167 and SJ11770 and SJ18196 and SJ12534 and SJ18526 and SJ01384 and SJ11748) or (SJ07602 and SJ21574 and SJ09795 and SJ07643 and SJ15021 and SJ10933 and SJ03013 and SJ07026 and SJ18511 and SJ16913 and SJ07407 and SJ00845) or (SJ16662) or (SJ14406) or (SJ04908 and SJ08578) or (SJ16352) or (SJ09532) or (SJ06758) or (SJ01328) or (SJ01521) or (SJ20179) or (SJ02618) or (SJ05385) or (SJ19871) or (SJ09389) or (SJ07783) or (SJ02315) or (SJ01893) or (SJ17896) or (SJ22565) or (SJ08899) or (SJ07547) or (SJ21199) or (SJ18709) or (SJ11512) or (SJ09146) or (SJ00080) or (SJ16767) or (SJ17359) or (SJ04764) or (SJ20859) or (SJ11813) or (SJ21052) or (SJ01579) or (SJ08089) or (SJ14234) or (SJ03010) or (SJ05702) or (SJ19192) or (SJ09792) or (SJ06843) or (SJ04530) or (SJ10775) or (SJ02209) or (SJ19439) or (SJ08861) or (SJ11312) or (SJ10368) or (SJ06583) or (SJ13838) or (SJ07638).
- a deoxyribonucleic acid + H2O → a deoxyribonucleic acid + a 2'-deoxyribonucleoside 5'-monophosphate in the cytosol. 3.1.11.1-RXN, encoded by (SJ19116) or (SJ20250) or (SJ20263 and SJ20264 and SJ20262) or (SJ14467 and SJ05871 and SJ18720) or (SJ09659) or (SJ09230 and SJ09660) or (SJ07136 and SJ12564) or (SJ09658) or (SJ05482) or (SJ14862 and SJ17971) or (SJ20262) or (SJ20264) or (SJ20263) or (SJ12564) or (SJ05871 and SJ02939 and SJ14467 and SJ18720 and SJ04180 and SJ03921 and SJ00476) or (SJ00268) or (SJ00477) or (SJ05871 and SJ18720 and SJ14467 and SJ04180 and SJ03921) or (SJ14862 and SJ09659 and SJ17971) or (SJ05871 and SJ20262 and SJ02939 and SJ20263 and SJ18720 and SJ04180 and SJ20264 and SJ14467 and SJ03921 and SJ00476) or (SJ07446 and SJ12401 and SJ01602 and SJ17237) or (SJ08384) or (SJ05546 and SJ21506).
- a 2'-deoxyribonucleoside 5'-triphosphate + a deoxyribonucleic acid ⇌ diphosphate + a deoxyribonucleic acid in the cytosol. DNA-NUCLEOTIDYLEXOTRANSFERASE-RXN, encoded by (SJ16120 and SJ16119) or (SJ16119) or (SJ16120).
- a 2'-deoxyribonucleoside 5'-triphosphate + a deoxyribonucleic acid → diphosphate + a deoxyribonucleic acid in the cytosol. RNA-directed DNA polymerase, encoded by (SJ21903) or (SJ00949 and SJ03196 and SJ06822 and SJ03514 and SJ20155 and SJ17745 and SJ19687 and SJ03334 and SJ12401 and SJ15020 and SJ02475 and SJ11608 and SJ06229 and SJ00236 and SJ09968 and SJ02082 and SJ17237 and SJ04691 and SJ07007 and SJ06806 and SJ07698 and SJ08725 and SJ05242 and SJ08458 and SJ05703 and SJ07446 and SJ10561 and SJ16949 and SJ11651 and SJ01947 and SJ16768 and SJ14673 and SJ15343 and SJ20017 and SJ08026 and SJ00261 and SJ09869 and SJ01602 and SJ17104) or (SJ07602 and SJ21574 and SJ09795 and SJ07643 and SJ15021 and SJ10933 and SJ03013 and SJ07026 and SJ18511 and SJ16913 and SJ07407 and SJ00845) or (SJ17055 and SJ13894 and SJ12518 and SJ15453 and SJ22310 and SJ16253 and SJ21927 and SJ19987 and SJ21373 and SJ12185 and SJ03167 and SJ11770 and SJ18196 and SJ12534 and SJ18526 and SJ01384 and SJ11748) or (SJ10767) or (SJ00533) or (SJ05994) or (SJ09519) or (SJ09532) or (SJ19053) or (SJ14140) or (SJ09304) or (SJ15331) or (SJ18796) or (SJ15168) or (SJ04633) or (SJ05096) or (SJ01328) or (SJ19159) or (SJ16660) or (SJ01521) or (SJ20179) or (SJ00433) or (SJ18194) or (SJ19708) or (SJ07852) or (SJ00249) or (SJ08250) or (SJ08567) or (SJ21533) or (SJ08897) or (SJ09148) or (SJ04535) or (SJ12762) or (SJ11591) or (SJ09302) or (SJ13439) or (SJ02618) or (SJ17387) or (SJ05385) or (SJ19871) or (SJ09389) or (SJ07783) or (SJ01330) or (SJ21860) or (SJ16794) or (SJ02315) or (SJ00568) or (SJ20064) or (SJ15059) or (SJ07884) or (SJ07603) or (SJ02485) or (SJ01893) or (SJ17642) or (SJ20870) or (SJ02073) or (SJ17896) or (SJ07004) or (SJ21125) or (SJ22565) or (SJ09822) or (SJ04850) or (SJ03849) or (SJ10465) or (SJ01631) or (SJ00549) or (SJ08899) or (SJ08061) or (SJ17618) or (SJ11101) or (SJ21124) or (SJ21951) or (SJ00450) or (SJ14892) or (SJ04680) or (SJ17970) or (SJ21449) or (SJ16553) or (SJ21199) or (SJ18709) or (SJ12203) or (SJ05387) or (SJ08419) or (SJ10708) or (SJ20178) or (SJ12402) or (SJ11512) or (SJ14477) or (SJ00472) or (SJ15672) or (SJ09146) or (SJ10958) or (SJ05045) or (SJ01892) or (SJ00080) or (SJ02392) or (SJ08435) or (SJ04808) or (SJ16767) or (SJ02421) or (SJ01367) or (SJ16865) or (SJ14293) or (SJ02590) or (SJ21995) or (SJ06022) or (SJ19366) or (SJ17359) or (SJ07143) or (SJ08275) or (SJ00267) or (SJ18748) or (SJ05260) or (SJ20702) or (SJ14998) or (SJ03844) or (SJ15538) or (SJ17884) or (SJ19156) or (SJ13866) or (SJ21573) or (SJ20860) or (SJ11682) or (SJ02226) or (SJ07084) or (SJ13617) or (SJ18708) or (SJ18793) or (SJ06627) or (SJ08814) or (SJ05099) or (SJ05261) or (SJ02543) or (SJ03926) or (SJ22317) or (SJ11813) or (SJ02032) or (SJ03985) or (SJ09690) or (SJ17650) or (SJ20418) or (SJ18499) or (SJ10947) or (SJ22323) or (SJ05044) or (SJ03706) or (SJ05059) or (SJ21052) or (SJ22200) or (SJ16206) or (SJ08089) or (SJ00544) or (SJ06070) or (SJ19319) or (SJ16210) or (SJ14234) or (SJ10003) or (SJ11252) or (SJ05136) or (SJ03010) or (SJ06034) or (SJ05702) or (SJ15872) or (SJ22594) or (SJ19192) or (SJ10940) or (SJ09792) or (SJ06843) or (SJ21776) or (SJ09652) or (SJ19938) or (SJ21529) or (SJ14039) or (SJ09390) or (SJ12243) or (SJ16536) or (SJ21245) or (SJ04530) or (SJ06935) or (SJ18153) or (SJ09688) or (SJ06728) or (SJ07880) or (SJ16017) or (SJ06085) or (SJ09181) or (SJ10775) or (SJ07573) or (SJ16202) or (SJ05428) or (SJ20146) or (SJ00560) or (SJ00266) or (SJ14239) or (SJ13309) or (SJ06998) or (SJ07836) or (SJ20150) or (SJ02209) or (SJ18330) or (SJ03794) or (SJ03705) or (SJ19439) or (SJ01938) or (SJ03885) or (SJ12393) or (SJ08861) or (SJ15242) or (SJ17499) or (SJ07876) or (SJ02324) or (SJ09423) or (SJ03534) or (SJ18051) or (SJ04123) or (SJ05093) or (SJ06997) or (SJ11771) or (SJ00558) or (SJ05918) or (SJ10368) or (SJ11220) or (SJ04846) or (SJ06583) or (SJ13838) or (SJ08512) or (SJ12957) or (SJ13955) or (SJ04074) or (SJ08401) or (SJ22581) or (SJ07638) or (SJ04012) or (SJ01385) or (SJ00597) or (SJ07335) or (SJ07002) or (SJ02163) or (SJ03556).
- a 2'-deoxyribonucleoside 5'-triphosphate + a deoxyribonucleic acid → a deoxyribonucleic acid + 2 phosphate in the cytosol. DNA-directed DNA polymerase, encoded by (SJ15912) or (SJ14775 and SJ16662) or (SJ12503) or (SJ04737) or (SJ21402) or (SJ12466) or (SJ08855) or (SJ16998) or (SJ12455) or (SJ04302) or (SJ11413) or (SJ12566) or (SJ04204) or (SJ20310) or (SJ03336) or (SJ01693) or (SJ19829) or (SJ05670) or (SJ10371) or (SJ00086) or (SJ03071) or (SJ08991) or (SJ08578) or (SJ14335) or (SJ15748) or (SJ00641) or (SJ15947) or (SJ20728) or (SJ00338) or (SJ06989) or (SJ18183) or (SJ12500) or (SJ03392) or (SJ09023) or (SJ16172 and SJ09066) or (SJ02642) or (SJ02953) or (SJ16119) or (SJ11882) or (SJ04591) or (SJ06722 and SJ15151 and SJ06717) or (SJ16666) or (SJ17132 and SJ00641) or (SJ11882 and SJ04591) or (SJ20500) or (SJ04908 and SJ08578) or (SJ20804) or (SJ16352) or (SJ16106) or (SJ16120 and SJ16119) or (SJ16998 and SJ16666) or (SJ11734) or (SJ21577) or (SJ15151) or (SJ08046 and SJ03096) or (SJ03096) or (SJ16120) or (SJ17405) or (SJ16352 and SJ16353) or (SJ14406 and SJ08046 and SJ03096) or (SJ00949 and SJ03196 and SJ06822 and SJ03514 and SJ20155 and SJ17745 and SJ19687 and SJ03334 and SJ12401 and SJ15020 and SJ02475 and SJ11608 and SJ06229 and SJ00236 and SJ09968 and SJ02082 and SJ17237 and SJ04691 and SJ07007 and SJ06806 and SJ07698 and SJ08725 and SJ05242 and SJ08458 and SJ05703 and SJ07446 and SJ10561 and SJ16949 and SJ11651 and SJ01947 and SJ16768 and SJ14673 and SJ15343 and SJ20017 and SJ08026 and SJ00261 and SJ09869 and SJ01602 and SJ17104) or (SJ17055 and SJ13894 and SJ12518 and SJ15453 and SJ22310 and SJ16253 and SJ21927 and SJ19987 and SJ21373 and SJ12185 and SJ03167 and SJ11770 and SJ18196 and SJ12534 and SJ18526 and SJ01384 and SJ11748) or (SJ14182 and SJ14183) or (SJ07602 and SJ21574 and SJ09795 and SJ07643 and SJ15021 and SJ10933 and SJ03013 and SJ07026 and SJ18511 and SJ16913 and SJ07407 and SJ00845) or (SJ16662) or (SJ14406) or (SJ09532) or (SJ06758) or (SJ01328) or (SJ01521) or (SJ20179) or (SJ02618) or (SJ05385) or (SJ19871) or (SJ09389) or (SJ07783) or (SJ02315) or (SJ01893) or (SJ17896) or (SJ22565) or (SJ08899) or (SJ07547) or (SJ21199) or (SJ18709) or (SJ11512) or (SJ09146) or (SJ00080) or (SJ16767) or (SJ17359) or (SJ04764) or (SJ20859) or (SJ11813) or (SJ21052) or (SJ01579) or (SJ08089) or (SJ14234) or (SJ03010) or (SJ05702) or (SJ19192) or (SJ09792) or (SJ06843) or (SJ04530) or (SJ10775) or (SJ02209) or (SJ19439) or (SJ08861) or (SJ11312) or (SJ10368) or (SJ06583) or (SJ13838) or (SJ07638).
- a deoxyribonucleic acid + H2O → a 2'-deoxyribonucleoside 5'-monophosphate in the cytosol. RXN0-4961, encoded by (SJ09023) or (SJ14335) or (SJ03071) or (SJ06989) or (SJ11413) or (SJ12466) or (SJ04302) or (SJ05670) or (SJ20310) or (SJ06722 and SJ15151 and SJ06717) or (SJ16172 and SJ09066).
- (1R,2R)-cyclohexa-3,5-diene-1,2-diol + NADP+ ⇌ catechol + NADPH + H+ in the cytosol. trans-1,2-dihydrobenzene-1,2-diol:NADP+ oxidoreductase, encoded by (SJ12259) or (SJ04300) or (SJ14637).
- a [lipoyl-carrier protein]-N6-[(R)-dihydrolipoyl]-L-lysine + NAD+ → a [lipoyl-carrier protein]-N6-[(R)-lipoyl]-L-lysine + NADH + H+ in the cytosol. LDP-Glc, encoded by (SJ13629) or (SJ06474) or (SJ03718) or (SJ10661).
- a protein-L-methionine-(R)-S-oxide + a reduced thioredoxin → a [protein]-L-methionine + an oxidized thioredoxin + H2O in the cytosol. peptide-methionine (R)-S-oxide reductase, encoded by (SJ02295 and SJ08158 and SJ02452 and SJ13121) or (SJ04839) or (SJ02295) or (SJ13121) or (SJ02452) or (SJ12054) or (SJ08158) or (SJ18862) or (SJ05769) or (SJ15414) or (SJ17041).
- an 11-β-hydroxysteroid + NADP+ ⇌ an 11-oxosteroid + NADPH + H+ in the cytosol. 11beta-hydroxy steroid dehydrogenase, encoded by SJ19323.
- H2O + 2-carboxy-D-arabinitol 1-phosphate → phosphate + 2-carboxy-D-arabinitol in the cytosol. 2-Carboxy-D-arabinitol-1-phosphate 1-phosphohydrolase, encoded by SJ14704.
- S-adenosyl-L-methionine + (R,S)-tetrahydrobenzylisoquinoline → H+ + S-adenosyl-L-homocysteine + N-methyl-(R,S)-tetrahydrobenzylisoquinoline in the cytosol. S-Adenosyl-L-methionine:(RS)-1-benzyl-1,2,3,4-tetrahydroisoquinolie, encoded by SJ20642.
- S-adenosyl-L-methionine + a [protein]-L-arginine ⇌ S-adenosyl-L-homocysteine + a [protein]-Nω-methyl-L-arginine + H+ in the cytosol. protein-arginine omega-N monomethyltransferase, encoded by (SJ16976) or (SJ16649 and SJ04694) or (SJ16170) or (SJ02158) or (SJ16975) or (SJ15614) or (SJ17520) or (SJ16170 and SJ16169) or (SJ08985) or (SJ16649 and SJ04694 and SJ15614) or (SJ13733) or (SJ05399) or (SJ15815) or (SJ18917) or (SJ08879).
- S-adenosyl-L-methionine + [cytochrome c]-L-arginine → [cytochrome c]-Nω-methyl-arginine + S-adenosyl-L-homocysteine + H+ in the cytosol. protein-arginine omega-N monomethyltransferase, encoded by (SJ02158) or (SJ15614) or (SJ16975) or (SJ17520) or (SJ16170 and SJ16169) or (SJ16649 and SJ04694 and SJ15614) or (SJ18917) or (SJ15815) or (SJ08879) or (SJ08985) or (SJ13733).
- S-adenosyl-L-methionine + [histone]-L-arginine → S-adenosyl-L-homocysteine + [histone]-Nω-methyl-arginine + 2 H+ in the cytosol. protein-arginine omega-N monomethyltransferase, encoded by (SJ02158) or (SJ15614) or (SJ16975) or (SJ17520) or (SJ16170 and SJ16169) or (SJ16649 and SJ04694 and SJ15614) or (SJ18917) or (SJ15815) or (SJ08879) or (SJ08985) or (SJ13733).
- [myelin basic protein]-L-arginine + S-adenosyl-L-methionine → [myelin basic protein]-Nω-methyl-arginine + H+ + S-adenosyl-L-homocysteine in the cytosol. protein-arginine omega-N monomethyltransferase, encoded by (SJ02158) or (SJ15614) or (SJ16975) or (SJ17520) or (SJ16170 and SJ16169) or (SJ16649 and SJ04694 and SJ15614) or (SJ18917) or (SJ15815) or (SJ08879) or (SJ08985) or (SJ13733).
- 3 S-adenosyl-L-methionine + a [ribulose-1,5-bisphosphate-carboxylase]-lysine → a [ribulose-1,5-bisphosphate-carboxylase]-N6,N6,N6-trimethyl-L-lysine + 3 S-adenosyl-L-homocysteine + 3 H+ in the cytosol. 2.1.1.127-RXN, encoded by (SJ06492) or (SJ04321) or (SJ20910).
- 2 S-adenosyl-L-methionine + arsenic triglutathione + H2O + 2 a reduced thioredoxin → dimethylarsinous acid + 2 S-adenosyl-L-homocysteine + 3 glutathione + 2 an oxidized thioredoxin + 2 H+ in the cytosol. arsenite methyltransferase, encoded by (SJ06973) or (SJ19252).
- 2 glutathione + a protein with a disulfide bond → glutathione disulfide + a protein with reduced L-cysteine residues in the cytosol. GSH-insulin transhydrogenase, encoded by (SJ13009) or (SJ08265).
- S-sulfanylglutathione + glutathione ⇌ hydrogen sulfide + glutathione disulfide in the cytosol. RXN-15348, no gene assigned.
- hydrosulfide + H+ ⇌ hydrogen sulfide in the cytosol. RXN-22286, no gene assigned.
- a [disulfide-bond carrier protein] carrying a disulfide bond + a protein with reduced L-cysteine residues → a [disulfide-bond carrier protein] with reduced L-cysteine residues + a protein with a disulfide bond in the cytosol. DISULFOXRED-RXN, encoded by (SJ13009) or (SJ07160) or (SJ00832) or (SJ21074) or (SJ04031) or (SJ20195) or (SJ05716) or (SJ13150) or (SJ02297) or (SJ11960).
- a protein with a disulfide bond + NAD(P)H + H+ → a protein with reduced L-cysteine residues + NAD(P)+ in the cytosol. protein-disulfide reductase (NAD(P)), encoded by (SJ06874) or (SJ21074) or (SJ10033) or (SJ18906) or (SJ11644 and SJ05787) or (SJ08960) or (SJ16658) or (SJ09093) or (SJ02297) or (SJ11960) or (SJ00931) or (SJ12278) or (SJ00760) or (SJ03044) or (SJ01778).
- 3β-hydroxy-4β-methyl-5α-cholest-7-ene-4α-carboxylate + NAD(P)+ → 4α-methyl-5α-cholest-7-en-3-one + CO2 + NAD(P)H in the cytosol. 3beta-hydroxy-4beta-methyl-5alpha-cholest-7-ene-4alpha-, encoded by SJ04782.
- 2 H+ + NAD(P)H + 3,4-dehydrothiomorpholine-3-carboxylate → NAD(P)+ + thiomorpholine-3-carboxylate in the cytosol. thiomorpholine-3-carboxylate:NAD+ 5,6-oxidoreductase, encoded by SJ10037.
- D-glyceraldehyde 3-phosphate + phosphate + NAD(P)+ ⇌ 3-phospho-D-glyceroyl phosphate + NAD(P)H + H+ in the cytosol. glyceraldehyde-3-phosphate dehydrogenase (NAD(P)+) (phosphorylating), encoded by SJ00348.
- D-glucopyranose + NAD(P)+ ⇌ D-glucono-1,5-lactone + NAD(P)H + H+ in the cytosol. beta-D-Glucose:NAD+ 1-oxoreductase, encoded by (SJ10585) or (SJ11913).
- nitrate + NAD(P)H + H+ → nitrite + H2O + NAD(P)+ in the cytosol. NADH:nitrate oxidoreductase, encoded by (SJ02358) or (SJ15446).
- shikimate + NAD(P)+ → 3-dehydroshikimate + NAD(P)H + H+ in the cytosol. shikimate 3-dehydrogenase (NADP+), encoded by SJ10493.
- an electron-transfer quinone + NAD(P)H + H+ → an electron-transfer quinol + NAD(P)+ in the cytosol. NADH dehydrogenase (Menaquinone 7 & cpd00418 proton), encoded by (SJ17755) or (SJ18408) or (SJ04229 and SJ13014).
- an electron-transfer quinol [cytosol] + 2 an oxidized c-type cytochrome [extracellular] → an electron-transfer quinone [cytosol] + 2 H+ [cytosol] + 2 a reduced c-type cytochrome [extracellular]. RXN-15816, encoded by (SJ16637) or (SJ13700) or (SJ04791) or (SJ03368 and SJ04262) or (SJ13715).
- an electron-transfer quinone + NADH + H+ → an electron-transfer quinol + NAD+ in the cytosol. DPNH diaphorase, encoded by (SJ21333) or (SJ15450) or (SJ03600) or (SJ21333 and SJ03600 and SJ15450) or (SJ11951 and SJ11953) or (SJ21895 and SJ21897).
- an electron-transfer quinone [cytosol] + 2 H+ [cytosol] + D-glucopyranose [extracellular] → an electron-transfer quinol [cytosol] + D-glucono-1,5-lactone [extracellular] + 2 H+ [extracellular]. D-glucose:(acceptor) 1-oxidoreductase, encoded by (SJ22552) or (SJ06047) or (SJ06047 and SJ22552).
- 9,9'-di-cis-ζ-carotene + 2 an electron-transfer quinone → prolycopene + 2 an electron-transfer quinol in the cytosol. 9,9'-dicis-zeta-carotene desaturase, encoded by (SJ05238 and SJ05680 and SJ05681) or (SJ05238) or (SJ08209) or (SJ19120).
- all-trans neurosporene + an electron-transfer quinone → all-trans-lycopene + an electron-transfer quinol in the cytosol. RXN-19141, encoded by (SJ05238 and SJ05680 and SJ05681) or (SJ05238) or (SJ08209) or (SJ19120).
- β-zeacarotene + an electron-transfer quinone → γ-carotene + an electron-transfer quinol in the cytosol. RXN-19142, encoded by (SJ05238 and SJ05680 and SJ05681) or (SJ05238) or (SJ08209) or (SJ19120).
- an electron-transfer quinone + NADPH + H+ → an electron-transfer quinol + NADP+ in the cytosol. NADPH Quinone Reductase (Ubiquinone-8), encoded by SJ04229 and SJ13014.
- an electron-transfer quinone + glycolate → an electron-transfer quinol + glyoxylate in the cytosol. glycolate dehydrogenase, encoded by SJ21294.
- glyoxylate + ammonium + NADH + H+ → glycine + H2O + NAD+ in the cytosol. glycine:NAD+ oxidoreductase (deaminating), encoded by SJ06358.
- L-allo-threonine ⇌ glycine + acetaldehyde in the cytosol. L-Allothreonine acetaldehyde-lyase, encoded by (SJ06446) or (SJ12304) or (SJ06446 and SJ12304).
- 2 S-adenosyl-L-methionine + glycine → 2 S-adenosyl-L-homocysteine + N,N-dimethylglycine + 2 H+ in the cytosol. sarcosine N-methyltransferase, encoded by (SJ10116) or (SJ12116) or (SJ12119) or (SJ11087) or (SJ14716) or (SJ12128) or (SJ02540) or (SJ12118) or (SJ03081) or (SJ18177) or (SJ02539).
- 3 S-adenosyl-L-methionine + glycine → 3 S-adenosyl-L-homocysteine + glycine betaine + 3 H+ in the cytosol. dimethylglycine N-methyltransferase, encoded by (SJ10116) or (SJ12116) or (SJ12119) or (SJ11087) or (SJ14716) or (SJ02540) or (SJ12128) or (SJ12118) or (SJ03081) or (SJ18177) or (SJ02539).
- glycine + γ-L-glutamyl-D-alanine + ATP → norophthalmate + ADP + phosphate + H+ in the cytosol. RXN-20407, encoded by (SJ10036) or (SJ22628).
- 4-hydroxy-L-threonine ⇌ glycine + glycolaldehyde in the cytosol. 4-hydroxy-L-threonine aldolase, encoded by (SJ06446) or (SJ12304) or (SJ06446 and SJ12304).
- glyoxylate + dioxygen + H2O → oxalate + hydrogen peroxide + H+ in the cytosol. glyoxylate oxidase, encoded by SJ20716.
- glyoxylate + NADPH + H+ → glycolate + NADP+ in the cytosol. Glycolate:NADP+ oxidoreductase, encoded by (SJ12699 and SJ12698) or (SJ15819 and SJ15820) or (SJ12699) or (SJ15819) or (SJ15820) or (SJ06127) or (SJ19022) or (SJ12698).
- (4S)-4-hydroxy-2-oxoglutarate ⇌ glyoxylate + pyruvate in the cytosol. L-4-hydroxy-2-oxoglutarate aldolase, encoded by SJ03464.
- L-kynurenine + glyoxylate → kynurenate + glycine + H2O + H+ in the cytosol. RXN-21998, encoded by (SJ08678 and SJ18200) or (SJ03867).
- 3-hydroxy-L-kynurenine + glyoxylate → xanthurenate + glycine + H2O in the cytosol. RXN-21999, encoded by (SJ08678 and SJ18200) or (SJ03867).
- L-alanine + a 2-oxo carboxylate ⇌ pyruvate + an L-amino acid in the cytosol. alanine-oxo-acid transaminase, encoded by (SJ06815) or (SJ19809) or (SJ19809 and SJ06815).
- 2-oxoglutarate + D-alanine ⇌ D-glutamate + pyruvate in the cytosol. D-alanine:2-oxoglutarate aminotransferase, encoded by SJ13018.
- (R)-4-hydroxy-4-methyl-2-oxoglutarate ⇌ 2 pyruvate in the cytosol. 4-hydroxy-4-methyl-2-oxoglutarate aldolase, encoded by SJ13180.
- (R)-2-hydroxyglutarate + pyruvate ⇌ 2-oxoglutarate + (R)-lactate in the cytosol. RXN-18432, encoded by (SJ20537) or (SJ12485).
- phytanoyl-CoA + 2-oxoglutarate + dioxygen → 2-hydroxyphytanoyl-CoA + succinate + CO2 in the cytosol. phytanoyl-CoA, 2-oxoglutarate:oxygen oxidoreductase, encoded by (SJ15331) or (SJ10365).
- caldariellaquinone + succinate → caldariellaquinol + fumarate in the cytosol. RXN-15378, encoded by (SJ02694) or (SJ02118) or (SJ01012) or (SJ19480) or (SJ17484).
- fumarate + NADH + H+ → succinate + NAD+ in the cytosol. fumarate reductase (NADH), encoded by SJ17484.
- an N1-methyladenine in mRNA + dioxygen + 2-oxoglutarate ⇌ an adenine in mRNA + succinate + CO2 + formaldehyde in the cytosol. RXN-17810, encoded by SJ10887.
- an N6-methyladenine in mRNA + 2-oxoglutarate + dioxygen ⇌ an adenine in mRNA + formaldehyde + succinate + CO2 in the cytosol. RXN-17811, encoded by (SJ15771) or (SJ04115).
- menaquinone-9 + succinate → menaquinol-9 + fumarate in the cytosol. RXN-21393, encoded by (SJ19480) or (SJ01012) or (SJ02694) or (SJ02118) or (SJ17484).
- glutathione + fumarate → S-(2-succinyl)-glutathione in the cytosol. RXN-22643, no gene assigned.
- ubiquinone-6 + succinate → ubiquinol-6 + fumarate in the cytosol. succinate dehydrogenase (ubiquinone-6), mitochondrial, encoded by (SJ01012) or (SJ02694) or (SJ02118) or (SJ19480) or (SJ17484).
- (S)-2-hydroxyglutarate + an oxidized electron carrier ⇌ 2-oxoglutarate + a reduced two electron carrier in the cytosol. 2-hydroxyglutarate dehydrogenase, encoded by (SJ20537) or (SJ22039) or (SJ12485).
- a [protein]-L-aspartate + dioxygen + 2-oxoglutarate → succinate + CO2 + a [protein]-3-hydroxy-L-aspartate in the cytosol. aspartate beta-hydroxylase, encoded by (SJ10867) or (SJ07629) or (SJ16652) or (SJ09376) or (SJ12047) or (SJ19825).
- a [hypoxia inducible factor (HIF) α subunit]-L-proline + 2-oxoglutarate + dioxygen → a [hypoxia inducible factor (HIF) α subunit]-trans 4-hyroxy-L-proline + succinate + CO2 in the cytosol. collagen proline hydroxylase, encoded by (SJ08884) or (SJ22545).
- a [hypoxia inducible factor (HIF) α subunit]-L-asparagine + 2-oxoglutarate + dioxygen → a [hypoxia inducible factor (HIF) α subunit]-(3S)-hydroxy-L-asparagine + succinate + CO2 in the cytosol. HIF hydroxylase, encoded by (SJ04445) or (SJ10347) or (SJ05911) or (SJ16652).
- a methylated nucleobase within DNA + dioxygen + 2-oxoglutarate → a nucleobase within DNA + CO2 + formaldehyde + succinate in the cytosol. DNA oxidative demethylase, encoded by (SJ10887) or (SJ04115) or (SJ05940) or (SJ15771) or (SJ20946) or (SJ14606).
- a [histone H3] N6,N6-dimethyl-L-lysine-36 + 2 2-oxoglutarate + 2 dioxygen → a [histone H3]-L-lysine-36 + 2 succinate + 2 formaldehyde + 2 CO2 in the cytosol. [histone-H3]-lysine-36 demethylase, encoded by (SJ01757) or (SJ21407) or (SJ18735) or (SJ13421) or (SJ20421) or (SJ16652) or (SJ05371) or (SJ04445) or (SJ19102) or (SJ13422) or (SJ05365) or (SJ01642) or (SJ20421 and SJ03909) or (SJ01642 and SJ10347 and SJ16652) or (SJ10347) or (SJ13421 and SJ13422) or (SJ20313) or (SJ12877) or (SJ05911).
- 3 S-adenosyl-L-methionine + a [histone H3]-L-lysine-36 → 3 S-adenosyl-L-homocysteine + a [histone H3] N6,N6,N6-trimethyl-L-lysine-36 + 3 H+ in the cytosol. RXN-20619, encoded by (SJ08171) or (SJ05960) or (SJ07135) or (SJ20608) or (SJ08562) or (SJ06295 and SJ06294) or (SJ12099) or (SJ12293) or (SJ07180) or (SJ05516) or (SJ21036) or (SJ10097) or (SJ06145 and SJ14687) or (SJ11296) or (SJ15525) or (SJ06943) or (SJ07182) or (SJ13800) or (SJ05362) or (SJ20076) or (SJ11123) or (SJ20910) or (SJ19470) or (SJ08475) or (SJ18017) or (SJ01089) or (SJ08476) or (SJ21882) or (SJ20167) or (SJ20519) or (SJ13800 and SJ01089) or (SJ15601 and SJ15600 and SJ15602) or (SJ05515) or (SJ16774 and SJ16773) or (SJ08645) or (SJ03233) or (SJ04238) or (SJ16628) or (SJ20607 and SJ20608) or (SJ12411) or (SJ15600) or (SJ21491 and SJ07135) or (SJ21806) or (SJ01537) or (SJ01088) or (SJ20932) or (SJ16628 and SJ00065) or (SJ10688) or (SJ16034) or (SJ09441) or (SJ01031) or (SJ10886) or (SJ20607) or (SJ01043) or (SJ14687) or (SJ00065) or (SJ07134) or (SJ12713) or (SJ15972) or (SJ12757 and SJ01321 and SJ05928 and SJ04696 and SJ05929 and SJ10904) or (SJ08290) or (SJ03152) or (SJ21491 and SJ07134 and SJ07135) or (SJ15601) or (SJ07744) or (SJ11898) or (SJ01881) or (SJ04718) or (SJ15510) or (SJ05155) or (SJ02929) or (SJ06492) or (SJ16473) or (SJ13041) or (SJ01066) or (SJ19171).
- 7-[(3S)-(3-amino-3-carboxypropyl)]-wyosine37 in tRNAPhe + 2-oxoglutarate + dioxygen → 7-(2-hydroxy-3-amino-3-carboxypropyl)-wyosine37 in tRNAPhe + succinate + CO2 in the cytosol. tRNAPhe (7-(3-amino-3-carboxypropyl)wyosine37-C2)-hydroxylase, encoded by (SJ13616) or (SJ01642).
- S-adenosyl-L-methionine + 7-(2-hydroxy-3-amino-3-carboxypropyl)-wyosine37 in tRNAPhe → 7-[4-methoxy-(2-hydroxy-3-amino-3-carboxypropyl)]-wyosine37 in tRNAPhe + S-adenosyl-L-homocysteine in the cytosol. RXN-14539, encoded by SJ13616.
- S-adenosyl-L-methionine + 7-[4-methoxy-(2-hydroxy-3-amino-3-carboxypropyl)]-wyosine37 in tRNAPhe + CO2 → 2-hydroxy-wybutosine37 in tRNAPhe + S-adenosyl-L-homocysteine + 2 H+ in the cytosol. RXN-14540, encoded by SJ13616.
- (S)-2-hydroxyglutarate + NAD+ ⇌ 2-oxoglutarate + NADH + H+ in the cytosol. (S)-alpha-hydroxyglutarate dehydrogenase, encoded by (SJ02143) or (SJ09109 and SJ13642) or (SJ13526) or (SJ13642) or (SJ13526 and SJ09109 and SJ13642) or (SJ09109).
- (R)-2-hydroxyglutarate + oxaloacetate ⇌ 2-oxoglutarate + (R)-malate in the cytosol. RXN-18433, encoded by (SJ20537) or (SJ12485).
- an N1-methyladenine in DNA + 2-oxoglutarate + dioxygen → an adenine in DNA + CO2 + formaldehyde + succinate in the cytosol. RXN-18737, encoded by (SJ05940) or (SJ20946) or (SJ04115) or (SJ15771) or (SJ10887) or (SJ14606).
- S-adenosyl-L-methionine + an adenine in DNA → S-adenosyl-L-homocysteine + an N6-methyladenine in DNA + H+ in the cytosol. site-specific DNA-methyltransferase (adenine-specific), encoded by (SJ05435) or (SJ07304) or (SJ09110).
- an N3-methylcytosine in DNA + 2-oxoglutarate + dioxygen → a cytosine in DNA + CO2 + formaldehyde + succinate + H+ in the cytosol. RXN-18738, encoded by (SJ05940) or (SJ20946) or (SJ04115) or (SJ15771) or (SJ10887) or (SJ14606).
- S-adenosyl-L-methionine + a cytosine in DNA → S-adenosyl-L-homocysteine + an N4-methylcytosine in DNA + H+ in the cytosol. site-specific DNA-methyltransferase (cytosine-N4-specific), encoded by SJ09110.
- S-adenosyl-L-methionine + a cytosine in DNA → S-adenosyl-L-homocysteine + H+ + a 5-methylcytosine in DNA in the cytosol. DNA (cytosine-5-)-methyltransferase, encoded by (SJ11154) or (SJ09533) or (SJ02225) or (SJ00246) or (SJ03795) or (SJ00150) or (SJ03848) or (SJ22261).
- a cytosine in DNA + H2O → a uracil in DNA + ammonia in the cytosol. single-stranded DNA(cytosine) aminohydrolase, no gene assigned.
- a uracil in DNA + H2O → a DNA containing an apurinic/apyrimidinic site + uracil in the cytosol. UDG (ambiguous), encoded by (SJ19782 and SJ19780) or (SJ03435).
- a DNA containing an apurinic/apyrimidinic site → a DNA with 3'-terminal unsaturated sugar + a 5'-phospho-[DNA] + H+ in the cytosol. AP endonuclease class I, encoded by (SJ12532) or (SJ11002) or (SJ01731) or (SJ12275) or (SJ18415) or (SJ00230) or (SJ16638) or (SJ01489) or (SJ21198) or (SJ04314) or (SJ10690) or (SJ01259) or (SJ04992) or (SJ11002 and SJ01731) or (SJ00020 and SJ00037 and SJ03860) or (SJ06216) or (SJ13555) or (SJ18036) or (SJ06210 and SJ13555 and SJ06216) or (SJ13555 and SJ06216) or (SJ12201).
- ATP + a [DNA]-3'-hydroxyl + a 5'-phospho-[DNA] → a deoxyribonucleic acid + AMP + diphosphate in the cytosol. DNA ligase (ATP), encoded by (SJ03237 and SJ03235) or (SJ00015) or (SJ15543) or (SJ14335) or (SJ08543) or (SJ16080) or (SJ07129) or (SJ13521) or (SJ03235) or (SJ08596) or (SJ03237) or (SJ21226) or (SJ07036).
- a 5'-phospho-[DNA] + a [DNA]-3'-hydroxyl + NAD+ → a deoxyribonucleic acid + AMP + β-nicotinamide D-ribonucleotide + H+ in the cytosol. DNA joinase, encoded by (SJ07129) or (SJ19344) or (SJ15543) or (SJ00015) or (SJ05252) or (SJ16080) or (SJ08596) or (SJ07036).
- a [DNA]-3'-hydroxyl + a 5'-phospho-[DNA] + ADP → a deoxyribonucleic acid + AMP + phosphate in the cytosol. RXN-15712, encoded by (SJ15543) or (SJ07129) or (SJ00015) or (SJ07036) or (SJ08596).
- a [DNA]-3'-hydroxyl + a 5'-phospho-[DNA] + GTP → a deoxyribonucleic acid + GMP + diphosphate in the cytosol. RXN-15713, encoded by (SJ00015) or (SJ07129) or (SJ15543) or (SJ07036) or (SJ08596).
- 5,6-dihydrouracil + NAD+ ⇌ uracil + NADH + H+ in the cytosol. 5,6-Dihydrouracil:NAD+ oxidoreductase, encoded by SJ22508.
- 1-methyl-dAMP + 2-oxoglutarate + dioxygen → dAMP + formaldehyde + succinate + CO2 in the cytosol. RXN-18739, encoded by (SJ04115) or (SJ05940) or (SJ20946) or (SJ10887) or (SJ15771) or (SJ14606).
- a [histone H3] N6,N6,N6-trimethyl-L-lysine-4 + 3 2-oxoglutarate + 3 dioxygen → a [histone H3]-L-lysine-4 + 3 succinate + 3 formaldehyde + 3 CO2 in the cytosol. histone H3-tri/di/monomethyl-lysine-4 demethylase, encoded by (SJ05054) or (SJ04249) or (SJ05055).
- 3 S-adenosyl-L-methionine + a [histone H3]-L-lysine-4 → a [histone H3] N6,N6,N6-trimethyl-L-lysine-4 + 3 S-adenosyl-L-homocysteine + 3 H+ in the cytosol. RXN-20616, encoded by (SJ08171) or (SJ05960) or (SJ07135) or (SJ20608) or (SJ08562) or (SJ06295 and SJ06294) or (SJ12099) or (SJ12293) or (SJ07180) or (SJ05516) or (SJ21036) or (SJ10097) or (SJ06145 and SJ14687) or (SJ11296) or (SJ15525) or (SJ06943) or (SJ07182) or (SJ13800) or (SJ05362) or (SJ20076) or (SJ11123) or (SJ20910) or (SJ19470) or (SJ08475) or (SJ18017) or (SJ01089) or (SJ08476) or (SJ21882) or (SJ20167) or (SJ20519) or (SJ13800 and SJ01089) or (SJ15601 and SJ15600 and SJ15602) or (SJ16774 and SJ16773) or (SJ08645) or (SJ03233) or (SJ04238) or (SJ06492) or (SJ15600) or (SJ12411) or (SJ21491 and SJ07135) or (SJ16628) or (SJ21806) or (SJ01537) or (SJ01088) or (SJ20607 and SJ20608) or (SJ05515) or (SJ20932) or (SJ16628 and SJ00065) or (SJ10688) or (SJ16034) or (SJ09441) or (SJ01031) or (SJ10886) or (SJ20607) or (SJ01043) or (SJ14687) or (SJ00065) or (SJ07134) or (SJ12713) or (SJ15972) or (SJ12757 and SJ01321 and SJ05928 and SJ04696 and SJ05929 and SJ10904) or (SJ08290) or (SJ03152) or (SJ21491 and SJ07134 and SJ07135) or (SJ15601) or (SJ07744) or (SJ11898) or (SJ01881) or (SJ04718) or (SJ15510) or (SJ05155) or (SJ02929) or (SJ16473) or (SJ13041) or (SJ01066) or (SJ19171).
- an N1-methyladenine in RNA + 2-oxoglutarate + dioxygen → an adenine in RNA + CO2 + formaldehyde + succinate in the cytosol. RXN-21233, encoded by SJ10887.
- an N3-methylcytosine in RNA + 2-oxoglutarate + dioxygen → a cytosine in RNA + CO2 + formaldehyde + succinate + H+ in the cytosol. RXN-21235, encoded by SJ10887.
- L-kynurenine + 2-oxoglutarate → kynurenate + L-glutamate + H2O + H+ in the cytosol. RXN-21858, encoded by (SJ08678 and SJ18200) or (SJ03867) or (SJ07646).
- L-glutamate + a tRNAGlx + ATP → an L-glutamyl-[tRNAGlx] + diphosphate + AMP in the cytosol. L-glutamate:tRNAGlx ligase (AMP-forming), encoded by SJ12903.
- L-glutamate + L-alanine + ATP → γ-L-glutamyl-D-alanine + ADP + phosphate + H+ in the cytosol. RXN-20406, encoded by (SJ19108) or (SJ12601) or (SJ12601 and SJ19108).
- a (6S)-5-formyltetrahydrofolate + L-glutamate → N-formyl-L-glutamate + a tetrahydrofolate + H+ in the cytosol. RXN-20716, encoded by SJ19600.
- an N10-formyltetrahydrofolate + H2O + NADP+ ⇌ a tetrahydrofolate + CO2 + NADPH + H+ in the cytosol. 10-formyltetrahydrofolate:NADP+ oxidoreductase, encoded by SJ16336.
- a (6S)-5-formyltetrahydrofolate + ATP + L-glutamate → a (6S)-5-formyltetrahydrofolate + ADP + phosphate in the cytosol. RXN-6341, encoded by (SJ17018) or (SJ00230) or (SJ11480) or (SJ04992) or (SJ10036) or (SJ09995).
- 3-hydroxy-L-kynurenine + 2-oxoglutarate → L-glutamate + H2O + xanthurenate in the cytosol. RXN-21859, encoded by (SJ08678 and SJ18200) or (SJ03867) or (SJ07646).
- a [50S ribosomal subunit protein L16]-L-arginine81 + 2-oxoglutarate + dioxygen → a [50S ribosomal subunit protein L16]-(3R)-3-hydroxy-L-arginine81 + succinate + CO2 in the cytosol. RXN0-7090, encoded by SJ15727.
- 1-methyl-dATP + 2-oxoglutarate + dioxygen → dATP + formaldehyde + succinate + CO2 in the cytosol. RXN0-7280, encoded by (SJ20946) or (SJ04115) or (SJ05940) or (SJ15771) or (SJ10887) or (SJ14606).